# Xylene degradation - Mycolicibacterium parafortuitum
KEGG pathway mpat00622
Organism: Mycolicibacterium parafortuitum (Prokaryotes > Bacteria > Actinomycetota > Mycolicibacterium)
The steps and any description are KEGG's general ones. This genome's genes are matched to them by orthology.
Only part of this genome's gene assignments is listed here.
Class: Metabolism > Xenobiotics biodegradation and metabolism

[Reactions]
4-Hydroxy-2-oxopentanoate => Pyruvate + Acetaldehyde. Acetaldehyde + Pyruvate <=> 4-Hydroxy-2-oxopentanoate (R00750, EC 4.1.3.39). Catalysed by 4-hydroxy 2-oxovalerate aldolase: bphI-2 (MPNTM1_01982).
Acetaldehyde <=> Acetyl-CoA. Acetaldehyde + CoA + NAD+ <=> Acetyl-CoA + NADH + H+ (R00228, EC 1.2.1.10). Catalysed by acetaldehyde dehydrogenase: mhpF (MPNTM1_01981).
